Siroheme biosynthesis in Paracoccus isoporae

Class: Porphyrin-containing compound metabolism. Proteins placed by automatic annotation (unreviewed entries).

Other members. Genes: SAMN05421538_101620 (A0A1G6UU65)
